TCA cycle II (plants and fungi)

Organism: Manihot esculenta
Source: CassavaCyc enzyme list, placed on PMN pathways by enzyme name (computationally predicted pathway/genome database)

Identifier: PWY-5690
Synonyms: TCA cycle -- aerobic respiration; tricarboxylic acid cycle; citric acid cycle; Szent-Gyorgyi-Krebs cycle; Krebs cycle
Pathway class: TCA cycle
Part of: superpathway of cytosolic glycolysis (plants), pyruvate dehydrogenase and TCA cycle
Evidence in the reference record: computational

Summary (from the reference record of this pathway):
One of the main differences between the eukaryotic TCA cycle (described in this pathway) and the prokaryotic TCA cycle I (prokaryotic) is that the later contains an alternative route between (S)-malate and oxaloacetate, catalyzed by the enzyme malate:quinone oxidoreductase (EC 1.1.99.16). That enzyme is found in some bacteria, but is absence from most eukaryotes, in which the reaction is catalyzed only by the mitochondrial malate dehydrogenase (EC 1.1.1.37). Another difference concerns the enzyme isocitrate dehydrogenase. Prokaryotes possess only an isocitrate dehydrogenase (NADP-dependent) form, which supports both respiration via the TCA cycle and glutamate biosynthesis for anabolic reactions. Eukaryotes, on the other hand, have two types of the enzyme - NADP-dependent forms (EC 1.1.1.42) and NAD-dependent forms (EC 1.1.1.41). It has been shown that the NADP-dependent enzymes are involved primarily in glutamate biosynthesis, while the NAD-dependent enzymes are involved in respiration [PMID 2198251].

Steps:
1. fumarate + H2O <=> (S)-malate (EC 4.2.1.2; FUMHYDR-RXN)
   enzyme: fumarase C, encoded by Manes.03G058700, Manes.01G223200, Manes.05G000300
   follows step 9
2. (S)-malate + NAD+ <=> oxaloacetate + NADH + H+ (EC 1.1.1.37; MALATE-DEH-RXN)
   enzyme: malate dehydrogenase, encoded by Manes.10G052600, Manes.10G090601, Manes.05G051000, Manes.05G051100, Manes.11G034000, Manes.16G073900, Manes.16G109900, Manes.03G103200, Manes.03G164100, Manes.13G106000, Manes.06G091900, Manes.14G078500, Manes.07G049100, Manes.04G133900, Manes.01G270900, Manes.15G040800, Manes.07G133100, Manes.15G091900
3. acetyl-CoA + H2O + oxaloacetate => citrate + coenzyme A + H+ (EC 2.3.3.3, 2.3.3.16, 2.3.3.1; CITSYN-RXN)
   enzyme: citrate synthase, encoded by Manes.10G152000, Manes.01G129000, Manes.07G000500, Manes.02G086900
4. citrate <=> cis-aconitate + H2O (EC 4.2.1.3; ACONITATEDEHYDR-RXN)
   enzyme: aconitase, encoded by Manes.12G074600, Manes.03G129800, Manes.13G070400, Manes.02G110200
5. cis-aconitate + H2O <=> D-threo-isocitrate (EC 4.2.1.3; ACONITATEHYDR-RXN)
   enzyme: aconitase, encoded by Manes.12G074600, Manes.03G129800, Manes.13G070400, Manes.02G110200
6. NAD+ + D-threo-isocitrate => 2-oxoglutarate + NADH + CO2 (EC 1.1.1.286, 1.1.1.41; ISOCITRATE-DEHYDROGENASE-NAD+-RXN)
   enzyme: isocitrate dehydrogenase, encoded by Manes.16G053000, Manes.17G114300, Manes.01G122800, Manes.01G153600, Manes.09G063800, Manes.02G080500, Manes.08G008500, Manes.02G112500
7. 2-oxoglutarate + coenzyme A + NAD+ => succinyl-CoA + CO2 + NADH (EC 1.2.1.105; 2OXOGLUTARATEDEH-RXN)
   no enzyme is linked to this step in the database
8. succinyl-CoA + ADP + phosphate <=> succinate + coenzyme A + ATP (EC 6.2.1.5; SUCCCOASYN-RXN)
   enzyme: succinyl-CoA synthetase, encoded by Manes.11G102600, Manes.12G034800, Manes.13G037000, Manes.04G053480
9. an electron-transfer quinone + succinate [in] <=> an electron-transfer quinol + fumarate [in] (EC 1.3.5.1; RXN-14971; location: inner membrane (sensu Gram-negative Bacteria))
   enzyme: succinate dehydrogenase, encoded by Manes.05G025100, Manes.15G154900, Manes.11G103800, Manes.05G171800, Manes.05G171801, Manes.17G108500, Manes.13G091700, Manes.06G101600, Manes.06G101800, Manes.01G134800, Manes.18G032800, Manes.14G069501, Manes.01G247900, Manes.02G093200

Genes (55): Manes.03G058700, Manes.01G223200, Manes.05G000300, Manes.10G052600, Manes.10G090601, Manes.05G051000, Manes.05G051100, Manes.11G034000, Manes.16G073900, Manes.16G109900, Manes.03G103200, Manes.03G164100, Manes.13G106000, Manes.06G091900, Manes.14G078500, Manes.07G049100, Manes.04G133900, Manes.01G270900, Manes.15G040800, Manes.07G133100, Manes.15G091900, Manes.10G152000, Manes.01G129000, Manes.07G000500, Manes.02G086900, Manes.12G074600, Manes.03G129800, Manes.13G070400, Manes.02G110200, Manes.16G053000, Manes.17G114300, Manes.01G122800, Manes.01G153600, Manes.09G063800, Manes.02G080500, Manes.08G008500, Manes.02G112500, Manes.11G102600, Manes.12G034800, Manes.13G037000, Manes.04G053480, Manes.05G025100, Manes.15G154900, Manes.11G103800, Manes.05G171800, Manes.05G171801, Manes.17G108500, Manes.13G091700, Manes.06G101600, Manes.06G101800, Manes.01G134800, Manes.18G032800, Manes.14G069501, Manes.01G247900, Manes.02G093200
